Organism: Chinchilla lanigera
Source: Rat Genome Database Pathway Ontology annotations
Evidence codes: ISO sequence orthology

Genes annotated directly (25):
- Bad (BCL2 associated agonist of cell death): ISO PMID:15632274; ISO PMID:19641503
- Apaf1 (apoptotic peptidase activating factor 1): ISO PMID:18931364
- Pmaip1 (phorbol-12-myristate-13-acetate-induced protein 1): ISO PMID:18959742; ISO PMID:19641503
- Bcl2l11 (BCL2 like 11): ISO PMID:19641503
- Bid (BH3 interacting domain death agonist): ISO PMID:18090083; ISO PMID:19641503
- Xiap (X-linked inhibitor of apoptosis): ISO PMID:17869439
- Bnip3 (BCL2 interacting protein 3): ISO PMID:14972662; ISO PMID:19641503
- Mcl1 (MCL1 apoptosis regulator, BCL2 family member): ISO PMID:17322918; ISO PMID:9356461
- Casp9 (caspase 9): ISO PMID:17082813; ISO PMID:17869439
- Bax (BCL2 associated X, apoptosis regulator): ISO PMID:15632274; ISO PMID:17322918; ISO PMID:18817839
- Bnip1 (BCL2 interacting protein 1): ISO PMID:12714334; ISO PMID:19641503
- Bcl2l1 (BCL2 like 1): ISO PMID:15632274; ISO PMID:17322918; ISO PMID:18959742
- Bok (BCL2 family apoptosis regulator BOK): ISO PMID:17322918; ISO PMID:9356461
- LOC102023786 (cytochrome c, somatic): ISO PMID:18817839
- Casp3 (caspase 3): ISO PMID:17082813; ISO PMID:17869439
- Htra2 (HtrA serine peptidase 2): ISO PMID:16978742
- Bnip3l (BCL2 interacting protein 3 like): ISO PMID:19641503
- Casp7 (caspase 7): ISO PMID:17082813
- Bcl2a1 (BCL2 related protein A1): ISO PMID:17322918
- Bbc3 (BCL2 binding component 3): ISO PMID:19095966; ISO PMID:19641503
- Fas (Fas cell surface death receptor): ISO PMID:17195944
- Bak1 (BCL2 antagonist/killer 1): ISO PMID:17322918; ISO PMID:18817839
- Bik (BCL2 interacting killer): ISO PMID:19641503
- Bcl2 (BCL2 apoptosis regulator): ISO PMID:15632274; ISO PMID:17322918; ISO PMID:18931364
- Bmf (Bcl2 modifying factor): ISO PMID:19641503

Pathway: intrinsic apoptotic pathway
The apoptotic pathway involving organelles, primarily the mitochondrion and endoplasmic reticulum (ER), and involving the pro- and anti-apoptotic members of the Bcl family of proteins, cytochrome C, formation of the apoptosome and activation of caspases.
Identifier: PW:0000104
Parent terms: is a apoptotic cell death pathway
